# Porphyrin metabolism - Strigops habroptila (Kakapo)
KEGG pathway shab00860
Organism: Strigops habroptila (Kakapo) (Eukaryotes > Animals > Birds > Psittaciformes)
Derived from the reference map by orthology, which does not show that the pathway is active here.
Class: Metabolism > Metabolism of cofactors and vitamins

Porphyrins are a group of chemical compounds with the backbone ring structure consisting of four linked pyrrole units. Metal complexes of porphyrins, as well as those of corrinoids with the one-carbon shorter ring structure, play important biological roles. They include iron-containing heme, magnesium-containing chlorophyll, nickel-containing coenzyme F430 and cobalt-containing cobamide (such as vitamin B12 coenzyme) as shown in this map.

Heme biosynthesis, animals and fungi, glycine => heme (module M00868, complete in this genome)
(1) Glycine => 5-Aminolevulinate. Succinyl-CoA + Glycine <=> 5-Aminolevulinate + CoA + CO2 (R00830, EC 2.3.1.37). Catalysed by 5-aminolevulinate synthase: 115602885, ALAS1 (115614880).
(2) 5-Aminolevulinate => Porphobilinogen. 2 5-Aminolevulinate <=> Porphobilinogen + 2 H2O (R00036, EC 4.2.1.24). Catalysed by porphobilinogen synthase: ALAD (115617026).
(3) Porphobilinogen => Hydroxymethylbilane. 4 Porphobilinogen + H2O <=> Hydroxymethylbilane + 4 Ammonia (R00084, EC 2.5.1.61). Catalysed by hydroxymethylbilane synthase: HMBS (115616407).
(4) Hydroxymethylbilane => Uroporphyrinogen III. Hydroxymethylbilane <=> Uroporphyrinogen III + H2O (R03165, EC 4.2.1.75). Catalysed by uroporphyrinogen-III synthase: UROS (115607954).
(5) Uroporphyrinogen III => Coproporphyrinogen III. Uroporphyrinogen III <=> Coproporphyrinogen III + 4 CO2 (R03197, EC 4.1.1.37). Catalysed by uroporphyrinogen decarboxylase: UROD (115611504).
(6) Coproporphyrinogen III => Protoporphyrinogen IX. Coproporphyrinogen III + Oxygen <=> Protoporphyrinogen IX + 2 CO2 + 2 H2O (R03220, EC 1.3.3.3). Catalysed by coproporphyrinogen III oxidase: CPOX (115601989).
(7) Protoporphyrinogen IX => Protoporphyrin. Protoporphyrinogen IX + 3 Oxygen <=> Protoporphyrin + 3 Hydrogen peroxide (R03222, EC 1.3.3.4). Catalysed by protoporphyrinogen/coproporphyrinogen III oxidase: PPOX (115602643).
(8) Protoporphyrin => Heme. Protoporphyrin + Fe2+ <=> Heme + 2 H+ (R00310, EC 4.98.1.1). Catalysed by protoporphyrin/coproporphyrin ferrochelatase: FECH (115603194).

Heme biosynthesis, bacteria, glutamyl-tRNA => coproporphyrin III => heme (module M00926, partly present)
(1) L-Glutamyl-tRNA(Glu) => (S)-4-Amino-5-oxopentanoate. Reaction R04109. No gene is listed for this step.
(2) (S)-4-Amino-5-oxopentanoate => 5-Aminolevulinate. Reaction R02272. No gene is listed for this step.
(3) 5-Aminolevulinate => Porphobilinogen. Reaction R00036 (ALAD), as in step 2 of module M00868.
(4) Porphobilinogen => Hydroxymethylbilane. Reaction R00084 (HMBS), as in step 3 of module M00868.
(5) Hydroxymethylbilane => Uroporphyrinogen III. Reaction R03165 (UROS), as in step 4 of module M00868.
(6) Uroporphyrinogen III => Coproporphyrinogen III. Reaction R03197 (UROD), as in step 5 of module M00868.
(7) Coproporphyrinogen III => Coproporphyrin III. Coproporphyrinogen III + 3 Oxygen <=> Coproporphyrin III + 3 Hydrogen peroxide (R04178, EC 1.3.3.15). Catalysed by protoporphyrinogen/coproporphyrinogen III oxidase: PPOX.
(8) Coproporphyrin III => Fe-coproporphyrin III. Fe-coproporphyrin III + 2 H+ <=> Coproporphyrin III + Fe2+ (R11329, EC 4.99.1.9). Catalysed by protoporphyrin/coproporphyrin ferrochelatase: FECH.
(9) Fe-coproporphyrin III => Heme. Reaction R11522. No gene is listed for this step.

Further reactions
* L-Glutamate => L-Glutamyl-tRNA(Glu). tRNA(Glu) + L-Glutamate + ATP <=> L-Glutamyl-tRNA(Glu) + Diphosphate + AMP (R05578, EC 6.1.1.17). Catalysed by glutamyl-tRNA synthetase: EARS2 (115607263); bifunctional glutamyl/prolyl-tRNA synthetase: EPRS1 (115613948).
* Cob(II)yrinate a,c diamide => Adenosyl cobyrinate a,c diamide. 2 ATP + 2 Cob(II)yrinate a,c diamide + [Reduced NADPH---hemoprotein reductase] <=> 2 Triphosphate + 2 Adenosyl cobyrinate a,c diamide + [Oxidized NADPH---hemoprotein reductase] (R12184, EC 2.5.1.17). Catalysed by cob(I)alamin adenosyltransferase: MMAB (115614466).
* Cob(I)yrinate a,c diamide => Adenosyl cobyrinate a,c diamide. Cob(I)yrinate a,c diamide + ATP <=> Adenosyl cobyrinate a,c diamide + Triphosphate (R05220, EC 2.5.1.17). Catalysed by cob(I)alamin adenosyltransferase: MMAB.
* Uroporphyrinogen I => Coproporphyrinogen I. Uroporphyrinogen I <=> Coproporphyrinogen I + 4 CO2 (R04972, EC 4.1.1.37). Catalysed by uroporphyrinogen decarboxylase: UROD.
* Heme <=> Biliverdin + Fe2+. Heme + 3 [Reduced NADPH---hemoprotein reductase] + 3 Oxygen <=> Biliverdin + CO + Fe2+ + 3 [Oxidized NADPH---hemoprotein reductase] + 3 H2O (R00311, EC 1.14.14.18). Catalysed by heme oxygenase 1: HMOX1 (115604692); heme oxygenase 2: HMOX2 (115607476).
* Fe2+ => Fe3+. Oxygen + 4 Fe2+ + 4 H+ <=> 4 Fe3+ + 2 H2O (R00078, EC 1.16.3.1). Catalysed by ferritin heavy chain: FTH1 (115606140); ceruloplasmin: CP (115611154); hephaestin: HEPHL1 (115603873), HEPH (115612704); frataxin: FXN (115619634).
* Biliverdin => Bilirubin. Bilirubin + NAD+ <=> Biliverdin + NADH + H+ (R02391, EC 1.3.1.24). Catalysed by biliverdin reductase: BLVRA (115605447); biliverdin reductase / flavin reductase: BLVRB (115603330).
* Bilirubin => Bilirubin beta-diglucuronide. 2 UDP-glucuronate + Bilirubin <=> 2 UDP + Bilirubin beta-diglucuronide (R02389, EC 2.4.1.17). Catalysed by glucuronosyltransferase: 115608460, 115608461, 115608795, 115609025, 115610881, 115610882, 115610887, 115610888.
* Bilirubin beta-diglucuronide => D-Urobilinogen. Bilirubin beta-diglucuronide + 2 H2O + 3 Reduced acceptor <=> D-Urobilinogen + 2 D-Glucuronate + 3 Acceptor (R04979, EC 3.2.1.31). Catalysed by beta-glucuronidase: GUSB (115602108).
* Biliverdin => Bilirubin. Bilirubin + NADP+ <=> Biliverdin + NADPH + H+ (R02393, EC 1.3.1.24). Catalysed by biliverdin reductase: BLVRA; biliverdin reductase / flavin reductase: BLVRB.
* Heme => Cytochrome c. Cytochrome c <=> Apocytochrome c + Heme (R02480, EC 4.4.1.17). Catalysed by cytochrome c heme-lyase: 115612245.
* Heme => Heme O. Heme + H2O + trans,trans-Farnesyl diphosphate <=> Heme O + Diphosphate (R07411, EC 2.5.1.141). Catalysed by heme o synthase: 115616504.
* Heme O => Heme A. Heme O + H2O + 2 Acceptor <=> Heme A + 2 Reduced acceptor (R07412, EC 1.17.99.9). Catalysed by heme a synthase: COX15 (115608015).
* Cob(I)alamin => Cobamide coenzyme. ATP + Cob(I)alamin <=> Triphosphate + Cobamide coenzyme (R01492, EC 2.5.1.17). Catalysed by cob(I)alamin adenosyltransferase: MMAB.
* Cobinamide => Adenosyl cobinamide. ATP + Cobinamide <=> Triphosphate + Adenosyl cobinamide (R07268, EC 2.5.1.17). Catalysed by cob(I)alamin adenosyltransferase: MMAB.

Modules complete in this genome
* Heme biosynthesis, animals and fungi, glycine => heme (M00868)
